Organism: Chenopodium quinoa
Source: MapMan bin assignment (MapMan store resource 546)

Genes assigned to this bin (3):
- aur62040691-ra
- aur62042674-ra
- aur62012144-ra

MapMan bin: Redox homeostasis > ascorbate-based redox regulation > ascorbate metabolism > L-galactose biosynthesis pathway > GDP-D-mannose pyrophosphorylase (VTC1)
Identifier: 10.5.8.1.3
Parent bin: Redox homeostasis > ascorbate-based redox regulation > ascorbate metabolism > L-galactose biosynthesis pathway
